Organism: Streptomyces gardneri. Proteins placed by automatic annotation (unreviewed entries).

Sub-pathway: L-glutamate from L-proline
Step 1 of 2: proline dehydrogenase (EC 1.5.5.2). Genes: SGA01_25890 (A0A4Y3RHY1)
  L-proline + a quinone = (S)-1-pyrroline-5-carboxylate + a quinol + H(+) [RHEA:23784]
Step 2 of 2: L-glutamate gamma-semialdehyde dehydrogenase (EC 1.2.1.88). Genes: putA (SGA01_25900, A0A4Y3RH60)
  L-glutamate 5-semialdehyde + NAD(+) + H2O = L-glutamate + NADH + 2 H(+) [RHEA:30235]

Pathway: L-proline degradation into L-glutamate (amino-acid degradation) in Streptomyces gardneri.
